Chorismate biosynthesis in Shewanella algae

Class: Metabolic intermediate biosynthesis. Proteins placed by automatic annotation (unreviewed entries).

Sub-pathway: chorismate from D-erythrose 4-phosphate and phosphoenolpyruvate
Step 1 of 7: 3-deoxy-7-phosphoheptulonate synthase (EC 2.5.1.54). Genes: aroG_1 (NCTC10738_00579, A0A379YVF9), aroG_2 (NCTC10738_03607, A0A380BNP2)
  D-erythrose 4-phosphate + phosphoenolpyruvate + H2O = 7-phospho-2-dehydro-3-deoxy-D-arabino-heptonate + phosphate [RHEA:14717]
Step 2 of 7: 3-dehydroquinate synthase (EC 4.2.3.4). Genes: aroB (NCTC10738_01336, A0A379Z9M4)
  7-phospho-2-dehydro-3-deoxy-D-arabino-heptonate = 3-dehydroquinate + phosphate [RHEA:21968]
Step 3 of 7: 3-dehydroquinate dehydratase (EC 4.2.1.10). Genes: aroQ (NCTC10738_01153, A0A379Z6S0)
  3-dehydroquinate = 3-dehydroshikimate + H2O [RHEA:21096]
Step 4 of 7: shikimate dehydrogenase (NADP(+)) (EC 1.1.1.25). Genes: aroE (NCTC10738_01708, A0A379ZLR1)
  shikimate + NADP(+) = 3-dehydroshikimate + NADPH + H(+) [RHEA:17737]
Step 5 of 7: shikimate kinase (EC 2.7.1.71). Genes: aroK (NCTC10738_01337, A0A1S2TZB7)
  shikimate + ATP = 3-phosphoshikimate + ADP + H(+) [RHEA:13121]
Step 6 of 7: 3-phosphoshikimate 1-carboxyvinyltransferase (EC 2.5.1.19). Genes: aroA (NCTC10738_03874, A0A380BT44)
  3-phosphoshikimate + phosphoenolpyruvate = 5-O-(1-carboxyvinyl)-3-phosphoshikimate + phosphate [RHEA:21256]
Step 7 of 7: chorismate synthase (EC 4.2.3.5). Genes: aroC (NCTC10738_04315, A0A380C3F4)
  5-O-(1-carboxyvinyl)-3-phosphoshikimate = chorismate + phosphate [RHEA:21020]
